Regulon: AA97G00029 targets
Species: Aethionema arabicum
Database: PlantRegMap
Method: promoter motif matches that lie in conserved elements or pass the FunTFBS conservation filter

Targets with a functional binding site (FunTFBS) (10):
AA31G00325, AA33G00253, AA22G00115, AA44G00418, AA37G00125, AA44G00438, AA8G00294, AA33G00252, AA39G00156, AA31G00326

Targets with a motif in a conserved element (29):
AA114G00008, AA13G00082, AA170G00007, AA21G00129, AA26G00263, AA26G00570, AA26G00706, AA26G00761, AA30G00195, AA31G00351, AA31G00849, AA32G01184, AA33G00182, AA33G00316, AA36G00036, AA39G00029, AA39G00132, AA40G00416, AA42G00038, AA44G00073, AA44G00544, AA48G00021, AA5G00211, AA5G00227, AA6G00062,
AA77G00028, AA87G00238, AA93G00165, AA9G00135
